Pathway: Peroxisome - Mycobacterium simiae
KEGG pathway msim04146
Organism: Mycobacterium simiae (Prokaryotes > Bacteria > Actinomycetota > Mycobacterium)
Genes are placed on KEGG's reference pathway by orthology. The organism may not use every step.
Class: Cellular Processes > Transport and catabolism

[Genes]
far (MSIM_32600): fatty-acid-CoA racemase [K01796; EC 5.1.99.4]
mcr (MSIM_38010): alpha-methylacyl-CoA racemase [K01796; EC 5.1.99.4]
MSIM_43200: acyl-CoA oxidase [K00232; EC 1.3.3.6]
MSIM_35640: hypothetical protein [K01897; EC 6.2.1.3]
MSIM_43580: AMP-dependent ligase [K01897; EC 6.2.1.3]
MSIM_45990: long-chain-fatty-acid--CoA ligase [K01897; EC 6.2.1.3]
nudC (MSIM_12090): NADH pyrophosphatase [K03426; EC 3.6.1.22]
MSIM_45100: flavoprotein [K00803; EC 2.5.1.26]
aao_1 (MSIM_40750): amino acid oxidase [K00273; EC 1.4.3.3]
aao_2 (MSIM_50640): amino acid oxidase [K00273; EC 1.4.3.3]
icd2 (MSIM_14170): isocitrate dehydrogenase, NADP-dependent [K00031; EC 1.1.1.42]
MSIM_07070: hydroxymethylglutaryl-CoA lyase [K01640; EC 4.1.3.4]
MSIM_10890: hydroxymethylglutaryl-CoA lyase [K01640; EC 4.1.3.4]
srpA (MSIM_04380): catalase-related peroxidase [K03781; EC 1.11.1.6]
MSIM_23170: catalase-related peroxidase [K03781; EC 1.11.1.6]
katA (MSIM_27440): catalase [K03781; EC 1.11.1.6]
sodC (MSIM_18290): superoxide dismutase [Cu-Zn] [K04565; EC 1.15.1.1]
MSIM_42950: hypothetical protein [K04565; EC 1.15.1.1]
sodA (MSIM_25620): superoxide dismutase [Mn] [K04564; EC 1.15.1.1]
